EMBL GEMs Gordonia soli NBRC 108243: Glycerolipid metabolism
Organism: Gordonia soli NBRC 108243
3 reactions and 5 genes.
The model file names no subsystems; reactions are grouped by the subsystem or pathway that their identifiers have in BiGG, VMH, KEGG or MetaCyc, so a group may be only a fragment of its pathway.

reaction | equation | compartment | EC | gene rule | PMID
Alcohol dehydrogenase  glycerol  NADP | D-Glyceraldehyde + H+ + NADPH => Glycerol + NADP+ | cytosol | 1.1.1.72 | WP_007617752.1 or WP_007620278.1 | -
Dihydroxyacetone kinase | ATP + Dihydroxyacetone => ADP + Dihydroxyacetone phosphate + H+ | cytosol | 2.7.1.29 | WP_007622923.1 | -
D-Glyceraldehyde dehydrogenase | D-Glyceraldehyde + H2O + NAD+ => (R)-Glycerate + 2 H+ + NADH | cytosol | 1.2.1.3 | WP_007619537.1 or WP_007622179.1 | -